# C5-Branched dibasic acid metabolism - Geothrix oryzae
KEGG pathway gex00660
Organism: Geothrix oryzae (Prokaryotes > Bacteria > Acidobacteriota > Geothrix)
Derived from the reference map by orthology, which does not show that the pathway is active here.
Only part of this genome's gene assignments is listed here.
Class: Metabolism > Carbohydrate metabolism

[Isoleucine biosynthesis, pyruvate => 2-oxobutanoate (module M00535, partly present)]
1. Pyruvate => (R)-2-Methylmalate. Reaction R07399.
2. (R)-2-Methylmalate <=> 2-Methylmaleate. (R)-2-Methylmalate <=> 2-Methylmaleate + H2O (R03896, EC 4.2.1.35). Catalysed by 3-isopropylmalate/(R)-2-methylmalate dehydratase large subunit: GETHOR_11630, leuC (GETHOR_18450); 3-isopropylmalate/(R)-2-methylmalate dehydratase small subunit: GETHOR_11640, leuD (GETHOR_18460).
3. 2-Methylmaleate <=> D-erythro-3-Methylmalate. 2-Methylmaleate + H2O <=> D-erythro-3-Methylmalate (R03898, EC 4.2.1.35). Catalysed by 3-isopropylmalate/(R)-2-methylmalate dehydratase large subunit: GETHOR_11630, leuC; 3-isopropylmalate/(R)-2-methylmalate dehydratase small subunit: GETHOR_11640, leuD.
4. D-erythro-3-Methylmalate <=> 2-Oxobutanoate. 2-Oxobutanoate + CO2 + NADH + H+ <=> D-erythro-3-Methylmalate + NAD+ (R00994, EC 1.1.1.85). Catalysed by 3-isopropylmalate dehydrogenase: leuB_1 (GETHOR_11070), leuB_2 (GETHOR_18410).

[Further reactions]
  Pyruvate => (S)-2-Acetolactate. (S)-2-Acetolactate + CO2 <=> 2 Pyruvate (R00226, EC 2.2.1.6). Catalysed by acetolactate synthase I/II/III large subunit: GETHOR_18380; acetolactate synthase I/III small subunit: ilvH (GETHOR_18370).
  Itaconate <=> Itaconyl-CoA. ATP + Itaconate + CoA <=> ADP + Orthophosphate + Itaconyl-CoA (R02404, EC 6.2.1.5). Catalysed by succinyl-CoA synthetase alpha subunit: sucD (GETHOR_14300); succinyl-CoA synthetase beta subunit: sucC (GETHOR_14290).
